Organism: Coprococcus comes FDAARGOS 1339, genome GCF_016904155.1 (Clostridia); 8 of 10 orthologous groups of one pathway present.

- PyrB, Asparta (COG0540; Hte carbamoyltransferase, catalytic subunit): I6K69_RS03710 (WP_022220369.1, 306 aa)
- AllB, Dihydroorotase (COG0044; EC 3.5.2.3): I6K69_RS09070 (WP_008371710.1, 381 aa), I6K69_RS14345 (WP_008372000.1, 419 aa)
  (S)-dihydroorotate + H2O = N-carbamoyl-L-aspartate + H(+)
- PyrD, Dihydroorotate dehydrogenase (COG0167; EC 1.3.5.2): I6K69_RS13560 (WP_008372915.1, 300 aa)
  (S)-dihydroorotate + a quinone = orotate + a quinol
- PyrE, Orotate phosphoribosyltransferase (COG0461; EC 2.4.2.10): I6K69_RS13565 (WP_008372917.1, 226 aa), I6K69_RS16060 (WP_008369334.1, 213 aa)
  orotidine 5'-phosphate + diphosphate = orotate + 5-phospho-alpha-D-ribose 1-diphosphate
- PyrF, Orotidine-5'-phosphate decarboxylase (COG0284; EC 4.1.1.23): I6K69_RS13550 (WP_008372910.1, 308 aa)
  orotidine 5'-phosphate + H(+) = UMP + CO2
- Adk, Adenylate kinase (COG0563; EC 2.7.4.3): I6K69_RS04070 (WP_008374839.1, 158 aa), I6K69_RS12685 (WP_022220188.1, 214 aa)
  AMP + ATP = 2 ADP
- PyrH, Uridylate kinase (COG0528; EC 2.7.4.22): I6K69_RS00295 (WP_008372366.1, 231 aa)
  UMP + ATP = UDP + ADP
- PyrG, CTP synthase (UTP-ammonia lyase) (COG0504; EC 6.3.4.2): I6K69_RS04960 (WP_022220297.1, 536 aa)
  UTP + L-glutamine + ATP + H2O = CTP + L-glutamate + ADP + phosphate + 2 H(+)
Not found in this genome: PyrC (COG0418), Ndk (COG0105)

Pathway or system: Pyrimidine biosynthesis.
